A KEGG organism pathway
Organism: Zymomonas mobilis subsp. mobilis CP4 = NRRL B-14023 (Prokaryotes > Bacteria > Alphaproteobacteria > Zymomonas)
Genes are placed on KEGG's reference pathway by orthology. The organism may not use every step.

## Interactions and regulation (reference wiring, genes placed by orthology)
* ZCP4_1149 [cheA] activates ZCP4_1153 [cheY] and ZCP4_0432 [cheB]/ZCP4_0433 [cheB]/ZCP4_1151 [cheB] by phosphorylation.
* ZCP4_0432 [cheB]/ZCP4_0433 [cheB]/ZCP4_1151 [cheB] activates and inhibits ZCP4_0430 [mcp]/ZCP4_1043 [mcp]/ZCP4_1147 [mcp] by demethylation.
* ZCP4_0430 [mcp]/ZCP4_1043 [mcp]/ZCP4_1147 [mcp] activates the complex of ZCP4_1154 [cheW] + ZCP4_1149 [cheA].
* ZCP4_1153 [cheY] acts indirectly on the complex of ZCP4_0647 [fliN] + ZCP4_0648 [fliM] + ZCP4_0654 [fliG].
* The complex of ZCP4_0647 [fliN] + ZCP4_0648 [fliM] + ZCP4_0654 [fliG] acts indirectly on the complex of ZCP4_0668 [motA]/ZCP4_0680 [motA] + ZCP4_0667 [motB]/ZCP4_0681 [motB].
* ZCP4_1152 [cheD] activates ZCP4_0430 [mcp]/ZCP4_1043 [mcp]/ZCP4_1147 [mcp].
* ZCP4_1150 [cheR] activates and inhibits ZCP4_0430 [mcp]/ZCP4_1043 [mcp]/ZCP4_1147 [mcp] by methylation.
* ZCP4_0647 [fliN] inhibits ZCP4_1153 [cheY] by dephosphorylation.

## Genes
* ZCP4_0430: methyl-accepting chemotaxis sensory transducer [K03406]
* ZCP4_1043: methyl-accepting chemotaxis protein [K03406]
* ZCP4_1147: methyl-accepting chemotaxis protein [K03406]
* ZCP4_1149: chemotaxis protein histidine kinase-like protein [K03407; EC 2.7.13.3]
* ZCP4_1154: chemotaxis signal transduction protein [K03408]
* ZCP4_1153: response regulator with CheY-like receiver, AAA-type ATPase, and DNA-binding domains [K03413]
* ZCP4_0432: chemotaxis protein histidine kinase-like protein [K03412; EC 3.1.1.61, 3.5.1.44]
* ZCP4_0433: chemotaxis response regulator containing a CheY-like receiver domain and a methylesterase domain [K03412; EC 3.1.1.61, 3.5.1.44]
* ZCP4_1151: chemotaxis response regulator containing a CheY-like receiver domain and a methylesterase domain [K03412; EC 3.1.1.61, 3.5.1.44]
* ZCP4_1152: chemotaxis protein [K03411; EC 3.5.1.44]
* ZCP4_1150: methylase of chemotaxis methyl-accepting protein [K00575; EC 2.1.1.80]
* ZCP4_0654: flagellar motor switch protein FliG [K02410]
* ZCP4_0648: flagellar motor switch protein [K02416]
* ZCP4_0647: flagellar motor switch protein FliN [K02417]
* ZCP4_0668: flagellar motor component [K02556]
* ZCP4_0680: flagellar motor stator protein MotA [K02556]
* ZCP4_0667: flagellar motor protein [K02557]
* ZCP4_0681: flagellar motor protein [K02557]

The pathway described above: Bacterial chemotaxis - Zymomonas mobilis subsp. mobilis CP4 = NRRL B-14023
KEGG pathway zmi02030
Class: Cellular Processes > Cell motility
